LOC105156933 targets
Sesamum indicum, PlantRegMap

Product: squamosa promoter-binding-like protein 7
Method: promoter motif matches that lie in conserved elements or pass the FunTFBS conservation filter

Targets with a functional binding site (FunTFBS) (2):
LOC105159962 LOC105169808

Targets with a motif in a conserved element (32):
LOC105156110 LOC105157441 LOC105157732 LOC105158888 LOC105161930 LOC105161980 LOC105162358 LOC105162763 LOC105165492 LOC105166041 LOC105166051 LOC105166293 LOC105166993 LOC105167114 LOC105167376 LOC105171506 LOC105172235 LOC105172860 LOC105174245 LOC105174247 LOC105174286 LOC105174550 LOC105174563 LOC105174992 LOC105175859
LOC105176353 LOC105178813 LOC105178926 LOC105179797 LOC105179912 petN rps12
